Protein export - Pseudomonas imrae
KEGG pathway pim03060
Organism: Pseudomonas imrae (Prokaryotes > Bacteria > other Gammaproteobacteria > Pseudomonas)
Projected from a reference pathway through KEGG orthologs, so not all of it need apply to this organism.
Only part of this genome's gene assignments is listed here.
Class: Genetic Information Processing > Folding, sorting and degradation

## Genes
ffs (OQ460_08385): signal recognition particle 4.5S RNA [K01983]
secB (OQ460_02565): preprotein translocase subunit SecB [K03071]
secE (OQ460_22775): preprotein translocase subunit SecE [K03073]
secF (OQ460_05980): preprotein translocase subunit SecF [K03074]
secG (OQ460_04745): preprotein translocase subunit SecG [K03075]
secY (OQ460_22610): preprotein translocase subunit SecY [K03076]
lepB (OQ460_20435): signal peptidase I [K03100; EC 3.4.21.89]
lspA (OQ460_21665): signal peptidase II [K03101; EC 3.4.23.36]
ffh (OQ460_19800): signal recognition particle subunit SRP54 [K03106; EC 3.6.5.4]
ftsY (OQ460_24060): fused signal recognition particle receptor [K03110]
tatB (OQ460_02785): sec-independent protein translocase protein TatB [K03117]
tatC (OQ460_02780): sec-independent protein translocase protein TatC [K03118]
tatC (OQ460_14055): sec-independent protein translocase protein TatC [K03118]
yajC (OQ460_05970): preprotein translocase subunit YajC [K03210]
yidC (OQ460_00825): YidC/Oxa1 family membrane protein insertase [K03217]
